Organism: Rummeliibacillus stabekisii. Proteins placed by automatic annotation (unreviewed entries).

Sub-pathway: UMP from uracil
Step 1 of 1: uracil phosphoribosyltransferase (EC 2.4.2.9). Genes: upp (ATY39_16840, A0A143HGP5)
  UMP + diphosphate = 5-phospho-alpha-D-ribose 1-diphosphate + uracil [RHEA:13017]

Sub-pathway: UMP from uridine
Step 1 of 1: uridine/cytidine kinase (EC 2.7.1.48). Genes: udk (ATY39_04060, A0A143HAE8)
  cytidine + ATP = CMP + ADP + H(+) [RHEA:24674]
  uridine + ATP = UMP + ADP + H(+) [RHEA:16825]

Pathway: UMP biosynthesis via salvage pathway (pyrimidine metabolism) in Rummeliibacillus stabekisii.
